MapMan bin: RNA biosynthesis > RNA polymerase II-dependent transcription > transcription co-activation > TFIId complex > component TAF11
Species: Zea mays
Database: MapMan bin assignment (PLAZA 5.0)
Identifier: 15.3.4.2.7
Parent bin: RNA biosynthesis > RNA polymerase II-dependent transcription > transcription co-activation > TFIId complex

Genes assigned to this bin (2):
- LOC100285251 (transcription initiation factor TFIID subunit 11)
- LOC100286233 (transcription initiation factor TFIID subunit 11)
